Vitamins and Cofactor Biosynthesis in Sphingopyxis granuli TFA
Subsystem of EMBL GEMs Sphingopyxis granuli TFA, a genome-scale metabolic model of Sphingopyxis granuli TFA. It holds 6 reactions and 4 genes.
The model file names no subsystems; reactions are grouped by the subsystem or pathway that their identifiers have in BiGG, VMH, KEGG or MetaCyc, so a group may be only a fragment of its pathway.

- CoA + H2O -> 2 H+ + Pantetheine 4'-phosphate + Adenosine 3',5'-bisphosphate in the cytosol. Acyl Carrier Protein Synthase (EC 3.6.1.-), encoded by WP_067185582.1.
- 2 S-Adenosyl-L-methionine + Coproporphyrinogen III + 2 NADPH + 2 Ferredoxin (oxidized form 4:2) -> 2 CO2 + 2 5'-Deoxyadenosine + 2 H+ + 2 L-Methionine + 2 NADP+ + Protoporphyrinogen IX + 2 Ferredoxin (reduced form 4:2) in the cytosol. Oxygen Independent coproporphyrinogen-III oxidase, encoded by WP_067182565.1.
- 4-Amino-5-hydroxymethyl-2-methylpyrimidine + CTP -> 4-Amino-2-methyl-5-phosphomethylpyrimidine + CDP + H+ in the cytosol. Hydroxymethylpyrimidine kinase (CTP), encoded by WP_067183393.1.
- 4-Amino-5-hydroxymethyl-2-methylpyrimidine + UTP -> 4-Amino-2-methyl-5-phosphomethylpyrimidine + H+ + UDP in the cytosol. Hydroxymethylpyrimidine kinase (UTP), encoded by WP_067183393.1.
- 4-Amino-5-hydroxymethyl-2-methylpyrimidine + GTP -> 4-Amino-2-methyl-5-phosphomethylpyrimidine + GDP + H+ in the cytosol. Hydroxymethylpyrimidine kinase (GTP), encoded by WP_067183393.1.
- D-4'-Phosphopantothenate + CTP + L-Cysteine -> N-((R)-4-Phosphopantothenoyl)-L-cysteine + CDP + H+ + Phosphate in the cytosol. Phosphopantothenate-cysteine ligase (EC 6.3.2.5), encoded by WP_067180613.1.